Pantothenate/CoA biosynthesis in Pseudomonas putida KT2440

Genome GCF_000007565.2 (Gammaproteobacteria); 7 of 13 orthologous groups present.

- PanB, Ketopantoate hydroxymethyltransferase (COG0413; EC 2.1.2.11): PP_RS24500 (WP_003249992.1, 266 aa)
  (6R)-5,10-methylene-5,6,7,8-tetrahydrofolate + 3-methyl-2-oxobutanoate + H2O = 2-dehydropantoate + (6S)-5,6,7,8-tetrahydrofolate
- PanE, Ketopantoate reductase (COG1893; EC 1.1.1.169): PP_RS06985 (WP_010952466.1, 305 aa), PP_RS12135 (WP_010953292.1, 315 aa), PP_RS15520 (WP_010953898.1, 315 aa), PP_RS23130 (WP_049587038.1, 357 aa)
  (R)-pantoate + NADP(+) = 2-dehydropantoate + NADPH + H(+)
- GadA, Aspartate 1-decarboxylase (COG0076; EC 4.1.1.11): PP_RS13325 (WP_010953480.1, 470 aa)
  L-aspartate + H(+) = beta-alanine + CO2
- PanC, Pantothenate synthetase (pantoate--beta-alanine ligase, AMP-forming) (COG0414; EC 6.3.2.1): PP_RS24505 (WP_010955349.1, 287 aa)
  (R)-pantoate + beta-alanine + ATP = (R)-pantothenate + AMP + diphosphate + H(+)
- CoaBC, Phosphopantothenoylcysteine synthetase (COG0452; EC 4.1.1.36;EC 6.3.2.5): PP_RS27545 (WP_010955790.1, 403 aa)
  N-[(R)-4-phosphopantothenoyl]-L-cysteine + H(+) = (R)-4'-phosphopantetheine + CO2; (R)-4'-phosphopantothenate + L-cysteine + CTP = N-[(R)-4-phosphopantothenoyl]-L-cysteine + CMP + diphosphate + H(+)
- CoaD, Phosphopantetheine adenylyltransferase (COG0669; EC 2.7.7.3): PP_RS26695 (WP_010955660.1, 161 aa)
  (R)-4'-phosphopantetheine + ATP + H(+) = 3'-dephospho-CoA + diphosphate
- CoaE, Dephospho-CoA kinase (COG0237; EC 2.7.1.24): PP_RS03370 (WP_004575721.1, 207 aa)
  3'-dephospho-CoA + ATP = ADP + CoA + H(+)
Not found in this genome: PanD (COG0853), aPPS (COG1701), CoaA (COG1072), PanK (COG5146), PoK (COG1829), CAB4 (COG1019)
